Basal transcription factors - Polistes canadensis
KEGG pathway pcf03022
Organism: Polistes canadensis (Eukaryotes > Animals > Insects > Hymenoptera)
Genes are placed on KEGG's reference pathway by orthology. The organism may not use every step.
Class: Genetic Information Processing > Transcription

Genes:
- Cdk7 (106790133): cyclin-dependent kinase 7 [K02202; EC 2.7.11.22, 2.7.11.23]
- Trf2 (106785629): TATA box-binding protein-like protein 1 [K03120]
- Trf (106791244): TATA-box-binding protein-like [K03120]
- Tbp (106792057): TATA-box-binding protein [K03120]
- TfIIA-L (106786709): transcription initiation factor IIA subunit 1 [K03122]
- TfIIA-S (106784342): transcription initiation factor IIA subunit 2 [K03123]
- TfIIB (106786651): transcription initiation factor IIB [K03124]
- Taf1 (106785077): transcription initiation factor TFIID subunit 1 [K03125; EC 2.3.1.48, 2.7.11.1]
- Taf12 (106793215): transcription initiation factor TFIID subunit 12 [K03126]
- Taf13 (106784329): transcription initiation factor TFIID subunit 13 isoform X1 [K03127]
- Taf2 (106783895): transcription initiation factor TFIID subunit 2 isoform X1 [K03128]
- Taf4 (106793045): transcription initiation factor TFIID subunit 4 isoform X1 [K03129]
- wda (106788202): TAF5-like RNA polymerase II p300/CBP-associated factor-associated factor 65 kDa subunit 5L isoform X1 [K03130]
- Taf5 (106789757): transcription initiation factor TFIID subunit 5 [K03130]
- 106787741: uncharacterized protein LOC106787741 [K03131]
- 106790900: transcription initiation factor TFIID subunit 6-like isoform X1 [K03131]
- Taf7 (106788878): transcription initiation factor TFIID subunit 7 [K03132]
- Taf9 (106787561): transcription initiation factor TFIID subunit 9 [K03133]
- 106792591: transcription initiation factor TFIID subunit 10-like [K03134]
- 106793665: transcription initiation factor TFIID subunit 10-like [K03134]
- Taf11 (106790360): transcription initiation factor TFIID subunit 11 [K03135]
- TfIIEalpha (106793237): general transcription factor IIE subunit 1 [K03136]
- TfIIEbeta (106786221): general transcription factor IIE subunit 2 [K03137]
- TfIIFalpha (106791123): general transcription factor IIF subunit 1 [K03138]
- Tfb1 (106791862): general transcription factor IIH subunit 1 [K03141]
- Ssl1 (106787519): general transcription factor IIH subunit 2 [K03142]
- Tfb4 (106791299): general transcription factor IIH subunit 3 [K03143]
- mrn (106789614): general transcription factor IIH subunit 4 isoform X1 [K03144]
- CycH (106788343): cyclin-H [K06634]
- Mat1 (106790030): CDK-activating kinase assembly factor MAT1 [K10842]
- hay (106788200): DNA excision repair protein haywire [K10843; EC 5.6.2.4]
- Xpd (106785139): TFIIH basal transcription factor complex helicase XPD subunit [K10844; EC 5.6.2.3]
- Tfb5 (106789904): general transcription factor IIH subunit 5 [K10845]
- Taf8 (106786067): transcription initiation factor TFIID subunit 8 [K14649]
- Taf3 (106792192): transcription initiation factor TFIID subunit 3 isoform X1 [K14650]
